Pyridoxal 5'-phosphate salvage in Ancylobacter pratisalsi

Class: Cofactor metabolism. Proteins placed by automatic annotation (unreviewed entries).

Sub-pathway: pyridoxal 5'-phosphate from pyridoxine 5'-phosphate
Step 1 of 1: pyridoxal 5'-phosphate synthase (EC 1.4.3.5). Genes: pdxH (G3A50_08560, A0A6P1YKB7)
  pyridoxine 5'-phosphate + O2 = pyridoxal 5'-phosphate + H2O2 [RHEA:15149]
  pyridoxamine 5'-phosphate + O2 + H2O = pyridoxal 5'-phosphate + H2O2 + NH4(+) [RHEA:15817]
